Organism: Musa acuminata
Source: MapMan bin assignment (PLAZA 5.0)

Genes assigned to this bin (3):
- Ma04_g10450
- Ma04_g15330
- Ma07_g19230

MapMan bin: RNA processing > organelle machinery > RNA modification > C-to-U RNA editing > PPR-type RNA editing factor activities > RNA editing factor (DYW2)
Identifier: 16.11.3.3.4.18
Parent bin: RNA processing > organelle machinery > RNA modification > C-to-U RNA editing > PPR-type RNA editing factor activities
